Glutathione metabolism in Breoghania corrubedonensis

Class: Sulfur metabolism. Proteins placed by automatic annotation (unreviewed entries).

Member: gamma-glutamyltransferase (EC 2.3.2.2); glutathione gamma-glutamate hydrolase (EC 3.4.19.13). Genes: C8N35_1011386 (A0A2T5VHV3)
  an N-terminal (5-L-glutamyl)-[peptide] + an alpha-amino acid = 5-L-glutamyl amino acid + an N-terminal L-alpha-aminoacyl-[peptide] [RHEA:23904]
  glutathione + H2O = L-cysteinylglycine + L-glutamate [RHEA:28807]
  an S-substituted glutathione + H2O = an S-substituted L-cysteinylglycine + L-glutamate [RHEA:59468]
Member: glutathione gamma-glutamate hydrolase (EC 3.4.19.13); gamma-glutamyltransferase (EC 2.3.2.2). Genes: C8N35_1011372 (A0A2T5VHT7)
  an S-substituted glutathione + H2O = an S-substituted L-cysteinylglycine + L-glutamate [RHEA:59468]
  an N-terminal (5-L-glutamyl)-[peptide] + an alpha-amino acid = 5-L-glutamyl amino acid + an N-terminal L-alpha-aminoacyl-[peptide] [RHEA:23904]
  glutathione + H2O = L-cysteinylglycine + L-glutamate [RHEA:28807]
